NME3: predicted functional interactions
Reactome functional interaction network. Organism: Homo sapiens.

NME3 has a predicted functional interaction (classifier score) with NME2 (0.97), NME2P1 (0.93), NME4 (0.98), UBQLN4 (0.91).